Cellular response to chemical stress

Organism: Schizosaccharomyces pombe
Source: Reactome R-SPO-9711123; GO: cellular response to chemical stress (GO:0062197)

Inferred computationally, by protein orthology, from the curated human pathway; names of forms and residue numbers follow that pathway's proteins.

Parent pathway: Cellular responses to stress
Child pathways:
- KEAP1-NFE2L2 pathway
- Detoxification of Reactive Oxygen Species
- Cytoprotection by HMOX1

PMID: 32189037, 28230817, 16601269, 30644759, 30327380, 20840865, 22515967, 24179613

Genes (sub-pathways included) (13): abc2, abc3, cdc48, cta1, cyc1, npl4, pgr1, sod1, sod2, srx1, tpx1, ubx2, ufd1